Cysteine biosynthesis in Enterobacter cloacae sub cloacae ATCC 13047

Genome GCF_000025565.1 (Gammaproteobacteria); 7 of 8 orthologous groups present.

- CysN, Sulfate adenylyltransferase large subunit (COG2895; EC 2.7.7.4): ECL_RS20450 (WP_013098504.1, 474 aa)
- CysC, Adenylylsulfate kinase (COG0529; EC 2.7.1.25): ECL_RS20445 (WP_013098503.1, 201 aa)
- CysH, Phosphoadenylyl sulfate (PAPS) reductase (COG0175; EC 1.8.4.8): ECL_RS20455 (WP_008499613.1, 302 aa), ECL_RS20470 (WP_013098507.1, 244 aa)
- CysJ, Sulfite reductase alpha subunit (flavoprotein) (COG0369; EC 1.8.1.2): ECL_RS20480 (WP_013098509.1, 601 aa)
- CysI, Sulfite reductase beta subunit (hemoprotein) (COG0155; EC 1.8.1.2): ECL_RS20475 (WP_020689304.1, 570 aa)
- CysE, Serine acetyltransferase (COG1045; EC 2.3.1.30): ECL_RS00765 (WP_013094922.1, 273 aa), ECL_RS16725 (WP_013097879.1, 163 aa)
- CysK, Cysteine synthase (COG0031; EC 2.5.1.47): ECL_RS05875 (WP_013095867.1, 348 aa), ECL_RS11560 (WP_013096948.1, 456 aa), ECL_RS18615 (WP_013098198.1, 323 aa), ECL_RS18640 (WP_013098201.1, 303 aa)
Not found in this genome: MET3 (COG2046)
